Pyrimidine salvage in Rosistilla oblonga CA51

Genome GCF_007751715.1 (Planctomycetota); 7 of 11 orthologous groups present.

- Cdd, Cytidine deaminase (COG0295; EC 3.5.4.5): CA51_RS09220 (WP_145119877.1, 143 aa)
- SsnA, Cytosine deaminase (COG0402; EC 3.5.4.1): CA51_RS18175 (WP_197451280.1, 412 aa)
- Upp, Uracil phosphoribosyltransferase (COG0035; EC 2.4.2.9): CA51_RS08570 (WP_145119631.1, 209 aa)
- DeoA, Thymidine phosphorylase (COG0213; EC 2.4.2.4): CA51_RS09225 (WP_145119879.1, 431 aa)
- NrdA, Ribonucleotide reductase alpha subunit (COG0209; EC 1.17.4.1): CA51_RS20715 (WP_145123081.1, 1017 aa)
- Tdk, Thymidine kinase (COG1435; EC 2.7.1.21): CA51_RS24065 (WP_145123671.1, 203 aa)
- URH1, Pyrimidine-specific ribonucleoside hydrolase (COG1957; EC 3.2.2.8): CA51_RS01415 (WP_145117354.1, 313 aa), CA51_RS25115 (WP_231746225.1, 336 aa), CA51_RS25120 (WP_231746226.1, 336 aa), CA51_RS25245 (WP_145123870.1, 345 aa)
Not found in this genome: PyrR (COG2065), Udk (COG0572), NrdB (COG0208), Udp (COG2820)
